# Pentose and glucuronate interconversions - Methylomarinum roseum
KEGG pathway mech00040
Organism: Methylomarinum roseum (Prokaryotes > Bacteria > other Gammaproteobacteria > Methylomarinum)
Genes are placed on KEGG's reference pathway by orthology. The organism may not use every step.
Class: Metabolism > Carbohydrate metabolism

Reactions:
- UDP-glucose <=> UDP-glucuronate. UDP-glucose + H2O + 2 NAD+ <=> UDP-glucuronate + 2 NADH + 2 H+ (R00286, EC 1.1.1.22). Catalysed by UDPglucose 6-dehydrogenase: Q9L42_010850.
- D-Glucose 1-phosphate => UDP-glucose. UTP + D-Glucose 1-phosphate <=> Diphosphate + UDP-glucose (R00289, EC 2.7.7.9). Catalysed by UTP--glucose-1-phosphate uridylyltransferase: galU (Q9L42_017015).
- D-Ribulose 5-phosphate <=> D-Xylulose 5-phosphate (R01529, EC 5.1.3.1). Catalysed by ribulose-phosphate 3-epimerase: rpe (Q9L42_018845).
